Phosphatidylethanolamine biosynthesis in Nannizzia gypsea CBS 118893

Class: Phospholipid metabolism. Proteins placed by automatic annotation (unreviewed entries).

Sub-pathway: phosphatidylethanolamine from CDP-diacylglycerol
Step 1 of 2: CDP-diacylglycerol--serine O-phosphatidyltransferase (EC 2.7.8.8). Genes: MGYG_00488 (E5R036)
  a CDP-1,2-diacyl-sn-glycerol + L-serine = a 1,2-diacyl-sn-glycero-3-phospho-L-serine + CMP + H(+) [RHEA:16913]
Step 2 of 2: phosphatidylserine decarboxylase (EC 4.1.1.65). Genes: PSD1 (MGYG_07174, E4V2A2), PSD2 (MGYG_00672, E5R130)
  a 1,2-diacyl-sn-glycero-3-phospho-L-serine + H(+) = a 1,2-diacyl-sn-glycero-3-phosphoethanolamine + CO2 [RHEA:20828]

Not placed at a step:
Other members. Genes: MGYG_01907 (E5QYN0)
